Pathway: Glyoxylate and dicarboxylate metabolism - Azospirillum oryzae
KEGG pathway aoz00630
Organism: Azospirillum oryzae (Prokaryotes > Bacteria > Alphaproteobacteria > Azospirillum)
Genes are placed on KEGG's reference pathway by orthology. The organism may not use every step.
Class: Metabolism > Carbohydrate metabolism

Glyoxylate cycle (module M00012, complete in this genome):
(1) Acetyl-CoA + Oxaloacetate <=> Citrate. Citrate + CoA <=> Acetyl-CoA + H2O + Oxaloacetate (R00351, EC 2.3.3.1). Catalysed by citrate synthase: gltA (HUE56_18175), gltA (HUE56_22405), HUE56_07745.
(2) Citrate <=> cis-Aconitate. Citrate <=> cis-Aconitate + H2O (R01325, EC 4.2.1.3). Catalysed by aconitate hydratase: acnA (HUE56_12445); aconitate hydratase 2 / 2-methylisocitrate dehydratase: acnB (HUE56_03590).
(3) cis-Aconitate <=> Isocitrate. Isocitrate <=> cis-Aconitate + H2O (R01900, EC 4.2.1.3). Catalysed by aconitate hydratase: acnA; aconitate hydratase 2 / 2-methylisocitrate dehydratase: acnB.
(4) Isocitrate => Glyoxylate. Isocitrate <=> Succinate + Glyoxylate (R00479, EC 4.1.3.1). Catalysed by isocitrate/methylisocitrate lyase: aceA (HUE56_04100).
(5) Acetyl-CoA + Glyoxylate <=> (S)-Malate. (S)-Malate + CoA <=> Acetyl-CoA + H2O + Glyoxylate (R00472, EC 2.3.3.9). Catalysed by malate synthase: aceB (HUE56_21845), HUE56_03455.
(6) (S)-Malate <=> Oxaloacetate. (S)-Malate + NAD+ <=> Oxaloacetate + NADH + H+ (R00342, EC 1.1.1.37). Catalysed by malate dehydrogenase: mdh (HUE56_11840).

Propanoyl-CoA metabolism, propanoyl-CoA => succinyl-CoA (module M00741, complete in this genome):
(1) Propanoyl-CoA => (S)-Methylmalonyl-CoA. ATP + Propanoyl-CoA + HCO3- <=> ADP + Orthophosphate + (S)-Methylmalonyl-CoA (R01859, EC 6.4.1.3). Catalysed by propionyl-CoA carboxylase alpha subunit: HUE56_01910; propionyl-CoA carboxylase beta subunit: HUE56_01905.
(2) (S)-Methylmalonyl-CoA => (R)-Methylmalonyl-CoA. (R)-Methylmalonyl-CoA <=> (S)-Methylmalonyl-CoA (R02765, EC 5.1.99.1). Catalysed by methylmalonyl-CoA/ethylmalonyl-CoA epimerase: mce (HUE56_13985).
(3) (R)-Methylmalonyl-CoA <=> Succinyl-CoA (R00833, EC 5.4.99.2). Catalysed by methylmalonyl-CoA mutase: scpA (HUE56_01915).

Ethylmalonyl pathway (module M00373, partly present):
(1) Acetyl-CoA => Acetoacetyl-CoA. 2 Acetyl-CoA <=> CoA + Acetoacetyl-CoA (R00238, EC 2.3.1.9). Catalysed by acetyl-CoA C-acetyltransferase: HUE56_26860, HUE56_28340, HUE56_02380, HUE56_03245, HUE56_08355, HUE56_13075.
(2) Acetoacetyl-CoA => (R)-3-Hydroxybutanoyl-CoA. (R)-3-Hydroxybutanoyl-CoA + NADP+ <=> Acetoacetyl-CoA + NADPH + H+ (R01977, EC 1.1.1.36). Catalysed by acetoacetyl-CoA reductase: phbB (HUE56_13080).
(3) (R)-3-Hydroxybutanoyl-CoA => Crotonoyl-CoA. (R)-3-Hydroxybutanoyl-CoA <=> Crotonoyl-CoA + H2O (R03027, EC 4.2.1.55). Catalysed by 3-hydroxybutyryl-CoA dehydratase: HUE56_20650, HUE56_26220.
(4) Crotonoyl-CoA => (2S)-Ethylmalonyl-CoA. Reaction R09291. No gene is listed for this step.
(5) (2S)-Ethylmalonyl-CoA <=> (2R)-Ethylmalonyl-CoA (R09979, EC 5.1.99.1). Catalysed by methylmalonyl-CoA/ethylmalonyl-CoA epimerase: mce.
(6) (2R)-Ethylmalonyl-CoA => (2S)-Methylsuccinyl-CoA. Reaction R09292. No gene is listed for this step.
(7) (2S)-Methylsuccinyl-CoA => 2-Methylfumaryl-CoA. Reaction R09293. No gene is listed for this step.
(8) 2-Methylfumaryl-CoA => L-erythro-3-Methylmalyl-CoA. Reaction R05076. No gene is listed for this step.
(9) L-erythro-3-Methylmalyl-CoA => Propanoyl-CoA + Glyoxylate. Reaction R00934. No gene is listed for this step.
(10) Glyoxylate <=> L-Malyl-CoA. Reaction R00473. No gene is listed for this step.
(11) L-Malyl-CoA => (S)-Malate. Reaction R10612. No gene is listed for this step.
(12) From the product of step 9: Propanoyl-CoA => (S)-Methylmalonyl-CoA. Reaction R01859 (HUE56_01910, HUE56_01905), as in step 1 of module M00741.
(13) (S)-Methylmalonyl-CoA => (R)-Methylmalonyl-CoA. Reaction R02765 (mce), as in step 2 of module M00741.
(14) (R)-Methylmalonyl-CoA => Succinyl-CoA. Reaction R00833 (scpA), as in step 3 of module M00741.

Further reactions:
2-Phosphoglycolate => Glycolate. 2-Phosphoglycolate + H2O <=> Glycolate + Orthophosphate (R01334, EC 3.1.3.18). Catalysed by phosphoglycolate phosphatase: HUE56_17035, HUE56_27140, HUE56_14045, HUE56_16805.
Glycolate + Oxygen <=> Glyoxylate + Hydrogen peroxide (R00475, EC 1.1.3.15). Catalysed by glycolate dehydrogenase FAD-linked subunit: HUE56_21285; glycolate dehydrogenase FAD-binding subunit: glcE (HUE56_21280); glycolate dehydrogenase iron-sulfur subunit: glcF (HUE56_21275).
Hydrogen peroxide => Oxygen. 2 Hydrogen peroxide <=> Oxygen + 2 H2O (R00009, EC 1.11.1.6). Catalysed by catalase: HUE56_01415.
Glycine => L-Serine. 5,10-Methylenetetrahydrofolate + Glycine + H2O <=> Tetrahydrofolate + L-Serine (R00945, EC 2.1.2.1). Catalysed by glycine hydroxymethyltransferase: HUE56_19165.
Hydroxypyruvate => D-Glycerate. D-Glycerate + NAD+ <=> Hydroxypyruvate + NADH + H+ (R01388, EC 1.1.1.26, 1.1.1.29, 1.1.1.81). Catalysed by glyoxylate reductase: HUE56_11340; glycerate dehydrogenase: HUE56_26065, HUE56_03175; glyoxylate/hydroxypyruvate reductase: HUE56_02255, HUE56_09035.
Hydroxypyruvate => D-Glycerate. D-Glycerate + NADP+ <=> Hydroxypyruvate + NADPH + H+ (R01392, EC 1.1.1.79, 1.1.1.81). Catalysed by glyoxylate/hydroxypyruvate reductase: HUE56_02255, HUE56_09035.
Glycine => Ammonia. Glycine + Tetrahydrofolate + NAD+ <=> 5,10-Methylenetetrahydrofolate + Ammonia + CO2 + NADH + H+ (R01221, EC 1.4.1.27). Catalysed by glycine cleavage system P protein (glycine dehydrogenase) subunit 1: gcvPA (HUE56_16590); glycine cleavage system P protein (glycine dehydrogenase) subunit 2: gcvPB (HUE56_16595); dihydrolipoyl dehydrogenase: HUE56_12080, lpdA (HUE56_16970); glycine cleavage system T protein (aminomethyltransferase): gcvT (HUE56_16580); glycine cleavage system H protein: gcvH (HUE56_16585).
Glyoxylate => 2-Hydroxy-3-oxopropanoate. 2 Glyoxylate <=> 2-Hydroxy-3-oxopropanoate + CO2 (R00013, EC 4.1.1.47). Catalysed by tartronate-semialdehyde synthase: gcl (HUE56_27280).
Formate <=> CO2. Formate + NAD+ <=> H+ + CO2 + NADH (R00519, EC 1.17.1.9). Catalysed by formate dehydrogenase major subunit: HUE56_20095, fdhF (HUE56_26705), HUE56_05165; formate dehydrogenase iron-sulfur subunit: HUE56_20090, HUE56_26710, HUE56_05160; formate dehydrogenase subunit delta: HUE56_26695; formate dehydrogenase subunit gamma: HUE56_20080, HUE56_26715, HUE56_05155.
Oxalyl-CoA => Formyl-CoA. Oxalyl-CoA <=> Formyl-CoA + CO2 (R01908, EC 4.1.1.8). Catalysed by oxalyl-CoA decarboxylase: oxc (HUE56_27310).
Glycolate <=> Glyoxylate. Glycolate + NADP+ <=> Glyoxylate + NADPH + H+ (R00465, EC 1.1.1.79). Catalysed by glyoxylate/hydroxypyruvate reductase: HUE56_02255, HUE56_09035.
Glycolate => Glyoxylate. Glycolate + Acceptor <=> Glyoxylate + Reduced acceptor (R00476, EC 1.1.99.14). Catalysed by glycolate dehydrogenase FAD-linked subunit: HUE56_21285; glycolate dehydrogenase FAD-binding subunit: glcE; glycolate dehydrogenase iron-sulfur subunit: glcF.
Glycolate <=> Glyoxylate. Glycolate + NAD+ <=> Glyoxylate + NADH + H+ (R00717, EC 1.1.1.26, 1.1.1.29). Catalysed by glyoxylate reductase: HUE56_11340; glycerate dehydrogenase: HUE56_26065, HUE56_03175.
L-Glutamate => L-Glutamine. ATP + L-Glutamate + Ammonia <=> ADP + Orthophosphate + L-Glutamine (R00253, EC 6.3.1.2). Catalysed by glutamine synthetase: HUE56_03820, glnA (HUE56_14855).
Hydroxypyruvate <=> 2-Hydroxy-3-oxopropanoate (R01394, EC 5.3.1.22). Catalysed by hydroxypyruvate isomerase: hyi (HUE56_07065).
D-Glycerate <=> 2-Hydroxy-3-oxopropanoate. D-Glycerate + NAD+ <=> 2-Hydroxy-3-oxopropanoate + NADH + H+ (R01745, EC 1.1.1.60). Catalysed by 2-hydroxy-3-oxopropionate reductase: HUE56_27200, glxR (HUE56_07060).
D-Glycerate <=> 2-Hydroxy-3-oxopropanoate. D-Glycerate + NADP+ <=> 2-Hydroxy-3-oxopropanoate + NADPH + H+ (R01747, EC 1.1.1.60). Catalysed by 2-hydroxy-3-oxopropionate reductase: HUE56_27200, glxR.
D-Glycerate => 2-Phospho-D-glycerate. D-Glycerate + ATP <=> 2-Phospho-D-glycerate + ADP (R08572, EC 2.7.1.165). Catalysed by glycerate 2-kinase: HUE56_07055.
Acetate => Acetyl-CoA. ATP + Acetate + CoA <=> AMP + Diphosphate + Acetyl-CoA (R00235, EC 6.2.1.1). Catalysed by acetyl-CoA synthetase: acsA (HUE56_25610), HUE56_26935, HUE56_29005, acs (HUE56_12485).
4-Hydroxy-2-oxoglutarate <=> Pyruvate + Glyoxylate (R00470, EC 4.1.3.42). Catalysed by 2-dehydro-3-deoxyphosphogluconate aldolase / (4S)-4-hydroxy-2-oxoglutarate aldolase: HUE56_22445.
N-Formylderivatives => Formate. Formamide + H2O <=> Formate + Ammonia (R00524, EC 3.5.1.49). Catalysed by formamidase: HUE56_07690.
N-Formylderivatives => Formate. N-Formyl-L-glutamate + H2O <=> Formate + L-Glutamate (R00525, EC 3.5.1.68). Catalysed by N-formylglutamate deformylase: hutG (HUE56_17945), hutG (HUE56_01480).
N-Formylderivatives => Formate. 10-Formyltetrahydrofolate + H2O <=> Formate + Tetrahydrofolate (R00944, EC 3.5.1.10). Catalysed by formyltetrahydrofolate deformylase: purU (HUE56_27365).
N-Formylderivatives => Formate. L-Formylkynurenine + H2O <=> Formate + L-Kynurenine (R01959, EC 3.5.1.9). Catalysed by arylformamidase: HUE56_28535.
meso-Tartaric acid <=> 2-Hydroxy-3-oxosuccinate. meso-Tartaric acid + NAD+ <=> 2-Hydroxy-3-oxosuccinate + NADH + H+ (R02545, EC 1.1.1.93). Catalysed by tartrate dehydrogenase/decarboxylase / D-malate dehydrogenase: HUE56_02240.
(R,R)-Tartaric acid <=> 2-Hydroxy-3-oxosuccinate. (R,R)-Tartaric acid + NAD+ <=> 2-Hydroxy-3-oxosuccinate + NADH + H+ (R06180, EC 1.1.1.93). Catalysed by tartrate dehydrogenase/decarboxylase / D-malate dehydrogenase: HUE56_02240.

Compounds on the reference map, across all species:
Oxygen; CO2; Ammonia; Pyruvate; Acetyl-CoA; L-Glutamate; 2-Oxoglutarate; Hydrogen peroxide; Acetate; Oxaloacetate; Glycine; Succinate; Glyoxylate; Formate; L-Glutamine; L-Serine; Succinyl-CoA; Propanoyl-CoA; Glycerone phosphate; Butanoyl-CoA; (S)-Malate; Citrate; Glycolate; Hydroxypyruvate; 3-Phospho-D-glycerate; Oxalate; D-Glycerate; Glycolaldehyde; Isocitrate; Oxalyl-CoA; Acetoacetyl-CoA; cis-Aconitate; meso-Tartaric acid; 2-Phospho-D-glycerate; (S)-Methylmalonyl-CoA; Formyl-CoA; Crotonoyl-CoA; Pentanoyl-CoA; (R,R)-Tartaric acid; Dihydroxyfumarate; 2-Phosphoglycolate; 4-Hydroxy-2-oxoglutarate; 2-Hydroxy-3-oxopropanoate; D-Ribulose 1,5-bisphosphate; (R)-Methylmalonyl-CoA; Ethylene glycol; Mesaconate; 3-Ethylmalate; 3-Oxalomalate; 3-Propylmalate; Formyl phosphate; 2-Hydroxy-3-oxoadipate; 2-Hydroxy-3-oxosuccinate; trans-2,3-Epoxysuccinate; (R)-3-Hydroxybutanoyl-CoA; L-threo-3-Methylaspartate; L-Malyl-CoA; L-erythro-3-Methylmalyl-CoA; 2-Methylfumaryl-CoA; N-Formylderivatives; (2S)-Ethylmalonyl-CoA; (2S)-Methylsuccinyl-CoA; (2R)-Ethylmalonyl-CoA; D-Ribulose 1-phosphate

Modules complete in this genome:
Glyoxylate cycle (M00012)
Propanoyl-CoA metabolism, propanoyl-CoA => succinyl-CoA (M00741)
Glycine cleavage system (M00621)

Related pathways:
Glycolysis / Gluconeogenesis; Citrate cycle (TCA cycle); Pentose phosphate pathway; Ascorbate and aldarate metabolism; Fatty acid degradation; Purine metabolism; Alanine, aspartate and glutamate metabolism; Glycine, serine and threonine metabolism; Pyruvate metabolism; Carbon fixation by Calvin cycle; Vitamin B6 metabolism; Nitrogen metabolism
